A KEGG organism pathway
Organism: Kosakonia sp. MUSA4 (Prokaryotes > Bacteria > Enterobacteria > Kosakonia)
The steps and any description are KEGG's general ones. This genome's genes are matched to them by orthology.

Reactions:
  Urea => Urea-1-carboxylate. ATP + Urea + HCO3- <=> ADP + Orthophosphate + Urea-1-carboxylate (R00774, EC 6.3.4.6). Catalysed by urea/guanidine carboxylase: uca (C0557_07835), uca (C0557_13850).
  Urea-1-carboxylate => CO2. Urea-1-carboxylate + H2O <=> 2 CO2 + 2 Ammonia (R00005, EC 3.5.1.54). Catalysed by allophanate hydrolase: atzF (C0557_07840), atzF (C0557_13855).
  ATP + Guanidine + HCO3- <=> ADP + Orthophosphate + Carboxyguanidine (R13626, EC 6.3.4.26). Catalysed by urea/guanidine carboxylase: uca.

The pathway described above: Atrazine degradation - Kosakonia sp. MUSA4
KEGG pathway kou00791
Class: Metabolism > Xenobiotics biodegradation and metabolism
